Severe drought

Organism: Actinidia chinensis
Source: Plant Reactome R-ACH-9928831

Inferred computationally, by protein orthology, from the curated rice pathway; names of forms and residue numbers follow that pathway's proteins.

Part of: Flowering under drought stress

Steps (the source gives no order; links and order are inferred where one step's product is used by another):

Reaction 1: Expression of RCN1
Outputs: Homologues of RCN1
Takes place in: nucleoplasm
Where:
  Homologues of RCN1 = any of CEY00_Acc32116, CEY00_Acc21519, CEY00_Acc26231, CEY00_Acc13431
Followed by: step 2

Reaction 2: Translocation of RCN1
Equation: Homologues of RCN1 [nucleoplasm] -> Homologues of RCN1 [cytosol]
Followed by: step 3

Reaction 3: Formation of RCN:14-3-3 tetramer
Equation: 2 Homologues of 14-3-3 (LOC_Os02g36974) + 2 Homologues of RCN1 -> RCN:14-3-3 tetramer
Takes place in: cytosol
Where:
  Homologues of 14-3-3 (LOC_Os02g36974) = any of CEY00_Acc04007, CEY00_Acc02249, CEY00_Acc04008
  RCN:14-3-3 tetramer = complex of 2 Homologues of 14-3-3 (LOC_Os02g36974), 2 Homologues of RCN1
Followed by: step 4

Reaction 4: Translocation of RCN:14-3-3 tetramer
Equation: RCN:14-3-3 tetramer [cytosol] -> RCN:14-3-3 tetramer [nucleoplasm]

Reaction 5: Expression of ABF1
Outputs: Homologues of ABF1
Takes place in: nucleoplasm
Where:
  Homologues of ABF1 = any of CEY00_Acc21226, CEY00_Acc06744, CEY00_Acc24026, CEY00_Acc04979

Participating genes (11): CEY00_Acc02249, CEY00_Acc04007, CEY00_Acc04008, CEY00_Acc04979, CEY00_Acc06744, CEY00_Acc13431, CEY00_Acc21226, CEY00_Acc21519, CEY00_Acc24026, CEY00_Acc26231, CEY00_Acc32116